L-cysteine biosynthesis in Arthrobacter echini

Class: Amino-acid biosynthesis. Proteins placed by automatic annotation (unreviewed entries).

Sub-pathway: L-cysteine from L-homocysteine and L-serine
Step 1 of 2: cystathionine beta-synthase (EC 4.2.1.22). Genes: E8P82_08495 (A0A4S5E4U5), FQ377_01010 (A0A5D0XTU1)
  L-homocysteine + L-serine = L,L-cystathionine + H2O [RHEA:10112]
